# Fusobacterium nucleatum KCOM3154

Carbohydrate-active enzymes of this genome, by CAZy family (locus or protein name [GenBank protein]).
Taxonomy ID: 851
Lineage: cellular organisms; Bacteria; Fusobacteriati; Fusobacteriota; Fusobacteriia; Fusobacteriales; Fusobacteriaceae; Fusobacterium
Glycoside Hydrolases (GH) in 5 proteins; GlycosylTransferases (GT) in 26 proteins; Carbohydrate Esterases (CE) in 5 proteins; Carbohydrate-Binding Modules (CBM) in 3 proteins

GH73 (1): KSU11_08550 [WYA14683.1]
GH77 (1): KSU11_05410 (MalQ) [WYA14099.1]
GH191 (1): KSU11_03390 [WYA15532.1]
GT2 (4): KSU11_08350 [WYA14644.1]; KSU11_09005 [WYA14772.1]; KSU11_06430 [WYA14292.1]; KSU11_02840 [WYA15428.1]
GT4 (4): KSU11_02830 [WYA15426.1]; KSU11_03405 (PelF) [WYA15535.1]; KSU11_09035 [WYA14778.1]; KSU11_09480 [WYA14856.1]
GT4+CE4 (1): KSU11_03365 [WYA15527.1]
GT5 (1): KSU11_05385 [WYA14094.1]
GT9 (5): KSU11_06440 [WYA14294.1]; KSU11_06435 [WYA14293.1]; KSU11_06000 [WYA14209.1]; KSU11_06450 [WYA14296.1]; KSU11_02820 [WYA15424.1]
GT19 (1): KSU11_04170 (LpxB) [WYA15672.1]
GT28 (1): KSU11_02040 (MurG) [WYA15279.1]
GT30 (1): KSU11_08640 (TrmB) [WYA14701.1]
GT32 (1): KSU11_02850 [WYA15430.1]
GT35 (1): KSU11_05405 [WYA14098.1]
GT51 (2): KSU11_06355 [WYA14278.1]; KSU11_04100 (PbpC) [WYA15658.1]
GT104 (1): KSU11_04720 (EarP) [WYA15777.1]
GT119 (2): KSU11_06140 (RodA) [WYA14236.1]; KSU11_09775 [WYA14909.1]
GT121 (1): KSU11_02865 [WYA15433.1]
CE4 (2): KSU11_02845 [WYA15429.1]; KSU11_02835 [WYA15427.1]
CE9 (1): KSU11_06625 (NagA) [WYA14329.1]
CE11 (1): KSU11_04150 (LpxC) [WYA15668.1]
CBM48+GH13 (2): KSU11_05400 (GlgB) [WYA14097.1]; KSU11_05105 [WYA14039.1]
CBM50+CBM50 (1): KSU11_07040 [WYA14409.1]